Protein processing in endoplasmic reticulum - Paraburkholderia kururiensis
KEGG pathway phun04141
Organism: Paraburkholderia kururiensis (Prokaryotes > Bacteria > Betaproteobacteria > Paraburkholderia)
Genes are placed on KEGG's reference pathway by orthology. The organism may not use every step.
Only part of this genome's gene assignments is listed here.
Class: Genetic Information Processing > Folding, sorting and degradation

The endoplasmic reticulum (ER) is a subcellular organelle where proteins are folded with the help of lumenal chaperones. Newly synthesized peptides enter the ER via the sec61 pore and are glycosylated. Correctly folded proteins are packaged into transport vesicles that shuttle them to the Golgi complex. Misfolded proteins are retained within the ER lumen in complex with molecular chaperones. Proteins that are terminally misfolded bind to BiP and are directed toward degradation through the proteasome in a process called ER-associated degradation (ERAD). Accumulation of misfolded proteins in the ER causes ER stress and activates a signaling pathway called the unfolded protein response (UPR). In certain severe situations, however, the protective mechanisms activated by the UPR are not sufficient to restore normal ER function and cells die by apoptosis.

Genes:
* htpG (U0042_23800): molecular chaperone HtpG [K04079]
* U0042_07280: Hsp20/alpha crystallin family protein [K13993]
* U0042_08660: Hsp20/alpha crystallin family protein [K13993]
